MapMan bin: Secondary metabolism > phenolics > flavonoid biosynthesis > isoflavonoids
Species: Glycine max
Database: MapMan bin assignment (PLAZA 5.0)
Identifier: 9.2.2.9
Parent bin: Secondary metabolism > phenolics > flavonoid biosynthesis
Child terms with annotated genes: Secondary metabolism > phenolics > flavonoid biosynthesis > isoflavonoids > isoflavone synthase (10); Secondary metabolism > phenolics > flavonoid biosynthesis > isoflavonoids > 2-hydroxyisoflavanone dehydratase (7); Secondary metabolism > phenolics > flavonoid biosynthesis > isoflavonoids > isoflavone 2'-hydroxylase (9); Secondary metabolism > phenolics > flavonoid biosynthesis > isoflavonoids > isoflavone-7-O-methyltransferase (12); Secondary metabolism > phenolics > flavonoid biosynthesis > isoflavonoids > isoflavone reductase (4)

Secondary metabolism > phenolics > flavonoid biosynthesis > isoflavonoids > isoflavone synthase (10):
CYP93A1 CYP93A2 CYP93A3 FNSII-1 FNSII-2 LOC100779342 LOC100805931 LOC100807524 LOC100808223 LOC100811919

Secondary metabolism > phenolics > flavonoid biosynthesis > isoflavonoids > 2-hydroxyisoflavanone dehydratase (7):
Glyma.11G004200 HIDH LOC100785409 LOC100795872 LOC100813532 LOC100814777 LOC111043202

Secondary metabolism > phenolics > flavonoid biosynthesis > isoflavonoids > isoflavone 2'-hydroxylase (9):
CYP81E11 I2'H LOC100784120 LOC100784650 LOC100789410 LOC100790507 LOC100798269 LOC100807819 LOC100811727

Secondary metabolism > phenolics > flavonoid biosynthesis > isoflavonoids > isoflavone-7-O-methyltransferase (12):
LOC100776336, LOC100779638, LOC100791825, LOC100800021, LOC100811609, LOC100812688, LOC100813225, LOC100818724, LOC100819257, LOC100819796, LOC100819853, SOMT-2

Secondary metabolism > phenolics > flavonoid biosynthesis > isoflavonoids > isoflavone reductase (4):
- LOC100781863 (NmrA-like family domain-containing protein)
- LOC547659 (NADPH:isoflavone reductase)
- IFR (isoflavone reductase)
- LOC100778149 (NmrA-like family domain-containing protein)
